MapMan bin: Secondary metabolism > terpenoids > carotenoid biosynthesis > xanthophylls > neoxanthin synthase (ABA4)
Species: Aegilops tauschii
Database: MapMan bin assignment (PLAZA 5.0)
Identifier: 9.1.6.2.4
Parent bin: Secondary metabolism > terpenoids > carotenoid biosynthesis > xanthophylls

Genes assigned to this bin (1):
- AET3Gv20070600
